L-histidine biosynthesis in Blastomyces silverae

Class: Amino-acid biosynthesis. Proteins placed by automatic annotation (unreviewed entries).

Sub-pathway: L-histidine from 5-phospho-alpha-D-ribose 1-diphosphate
Step 1 of 9: ATP phosphoribosyltransferase (EC 2.4.2.17). Genes: EMPG_12715 (A0A0H1BLM0)
  1-(5-phospho-beta-D-ribosyl)-ATP + diphosphate = 5-phospho-alpha-D-ribose 1-diphosphate + ATP [RHEA:18473]
Step 3 of 9: phosphoribosyl-AMP cyclohydrolase (EC 3.5.4.19); phosphoribosyl-ATP diphosphatase (EC 3.6.1.31); histidinol dehydrogenase (EC 1.1.1.23). Genes: EMPG_17796 (A0A0H1B5M0)
  1-(5-phospho-beta-D-ribosyl)-5'-AMP + H2O = 1-(5-phospho-beta-D-ribosyl)-5-[(5-phospho-beta-D-ribosylamino)methylideneamino]imidazole-4-carboxamide [RHEA:20049]
  1-(5-phospho-beta-D-ribosyl)-ATP + H2O = 1-(5-phospho-beta-D-ribosyl)-5'-AMP + diphosphate + H(+) [RHEA:22828]
  L-histidinol + 2 NAD(+) + H2O = L-histidine + 2 NADH + 3 H(+) [RHEA:20641]
Step 4 of 9: 1-(5-phosphoribosyl)-5-[(5-phosphoribosylamino)methylideneamino]imidazole-4-carboxamide isomerase (EC 5.3.1.16). Genes: EMPG_10143 (A0A0H1B649)
  1-(5-phospho-beta-D-ribosyl)-5-[(5-phospho-beta-D-ribosylamino)methylideneamino]imidazole-4-carboxamide = 5-[(5-phospho-1-deoxy-D-ribulos-1-ylimino)methylamino]-1-(5-phospho-beta-D-ribosyl)imidazole-4-carboxamide [RHEA:15469]
Step 5 of 9: imidazole glycerol-phosphate synthase (EC 4.3.2.10); glutaminase (EC 3.5.1.2). Genes: EMPG_13653 (A0A0H1BPE3)
  5-[(5-phospho-1-deoxy-D-ribulos-1-ylimino)methylamino]-1-(5-phospho-beta-D-ribosyl)imidazole-4-carboxamide + L-glutamine = D-erythro-1-(imidazol-4-yl)glycerol 3-phosphate + 5-amino-1-(5-phospho-beta-D-ribosyl)imidazole-4-carboxamide + L-glutamate + H(+) [RHEA:24793]
  L-glutamine + H2O = L-glutamate + NH4(+) [RHEA:15889]
Step 8 of 9: histidinol-phosphatase (EC 3.1.3.15). Genes: EMPG_16006 (A0A0H1BBQ9)
  L-histidinol phosphate + H2O = L-histidinol + phosphate [RHEA:14465]
Step 9 of 9: histidinol dehydrogenase (EC 1.1.1.23). Genes: EMPG_09561 (A0A0H1BLW1)
  L-histidinol + 2 NAD(+) + H2O = L-histidine + 2 NADH + 3 H(+) [RHEA:20641]
